Fatty Acid Metabolism in Pseudorhodobacter psychrotolerans PAMC 27389
Subsystem of EMBL GEMs Pseudorhodobacter psychrotolerans PAMC 27389, a genome-scale metabolic model of Pseudorhodobacter psychrotolerans PAMC 27389. It holds 3 reactions.
The model file names no subsystems; reactions are grouped by the subsystem or pathway that their identifiers have in BiGG, VMH, KEGG or MetaCyc, so a group may be only a fragment of its pathway.

- ATP + 7 Coenzyme A + 6 Flavin adenine dinucleotide oxidized + 6 H2O + 6 Nicotinamide adenine dinucleotide + Tetradecanoate (n-C14:0) => 7 Acetyl-CoA + AMP + 6 Flavin adenine dinucleotide reduced + 6 H+ + 6 Nicotinamide adenine dinucleotide - reduced + Diphosphate in the cytosol. Fatty acid oxidation (tetradecanoate), no gene assigned.
- H2O + Phosphatidylethanolamine (dioctadecanoyl, n-C18:0) => 2-Acyl-sn-glycero-3-phosphoethanolamine (n-C18:0) + H+ + Octadecanoate (n-C18:0) in the cytosol. PLIPA1E180 (EC 3.1.1.32), no gene assigned.
- ATP + 9 Coenzyme A + 8 Flavin adenine dinucleotide oxidized + 8 H2O + 8 Nicotinamide adenine dinucleotide + Octadecanoate (n-C18:0) => 9 Acetyl-CoA + AMP + 8 Flavin adenine dinucleotide reduced + 8 H+ + 8 Nicotinamide adenine dinucleotide - reduced + Diphosphate in the cytosol. Fatty acid oxidation (octadecanoate), no gene assigned.